A KEGG organism pathway
Organism: Yersinia massiliensis (Prokaryotes > Bacteria > Enterobacteria > Yersinia)
Projected from a reference pathway through KEGG orthologs, so not all of it need apply to this organism.

Reaction sequence 1
1. Acetyl-CoA <=> Acetyl phosphate. Acetyl-CoA + Orthophosphate <=> CoA + Acetyl phosphate (R00230, EC 2.3.1.8). Catalysed by phosphate acetyltransferase: DA391_15385.
2. Acetyl phosphate <=> Acetate. ATP + Acetate <=> ADP + Acetyl phosphate (R00315, EC 2.7.2.1). Catalysed by acetate kinase: DA391_15380.

Reaction sequence 2 (genes listed for only part of it)
1. Acetyl-CoA => Pyruvate. 2 Reduced ferredoxin + Acetyl-CoA + CO2 + 2 H+ <=> 2 Oxidized ferredoxin + Pyruvate + CoA (R01196, EC 1.2.7.1). Catalysed by pyruvate-ferredoxin/flavodoxin oxidoreductase: nifJ (DA391_11590). Alternatively: Pyruvate + CoA + Oxidized flavodoxin <=> Acetyl-CoA + CO2 + Reduced flavodoxin (R10866, EC 1.2.8.1). Catalysed by pyruvate-ferredoxin/flavodoxin oxidoreductase: nifJ.
2. Pyruvate => Phosphoenolpyruvate. ATP + Pyruvate + H2O <=> AMP + Phosphoenolpyruvate + Orthophosphate (R00199, EC 2.7.9.2). Catalysed by pyruvate, water dikinase: DA391_11975.
3. Phosphoenolpyruvate => Oxaloacetate. Orthophosphate + Oxaloacetate <=> H2O + Phosphoenolpyruvate + CO2 (R00345, EC 4.1.1.31). Catalysed by phosphoenolpyruvate carboxylase: DA391_22280.
4. Oxaloacetate => (S)-Malate. (S)-Malate + NAD+ <=> Oxaloacetate + NADH + H+ (R00342, EC 1.1.1.37). Catalysed by malate dehydrogenase: DA391_19935.
5. (S)-Malate <=> Fumarate. (S)-Malate <=> Fumarate + H2O (R01082, EC 4.2.1.2). Catalysed by fumarate hydratase, class I: DA391_17780; fumarate hydratase, class II: fumC (DA391_11210).
6. Fumarate <=> Succinate. Quinone + Succinate <=> Hydroquinone + Fumarate (R02164, EC 1.3.5.1). Catalysed by succinate dehydrogenase flavoprotein subunit: DA391_15605; succinate dehydrogenase iron-sulfur subunit: sdhB (DA391_15600); succinate dehydrogenase cytochrome b subunit: DA391_15615; succinate dehydrogenase membrane anchor subunit: DA391_15610; succinate dehydrogenase flavoprotein subunit: DA391_20465; succinate dehydrogenase iron-sulfur subunit: DA391_20470; succinate dehydrogenase subunit C: DA391_20475; succinate dehydrogenase subunit D: DA391_20480.
7. Succinate => Succinyl-CoA. ATP + Succinate + CoA <=> ADP + Orthophosphate + Succinyl-CoA (R00405, EC 6.2.1.5). Catalysed by succinyl-CoA synthetase alpha subunit: DA391_15580; succinyl-CoA synthetase beta subunit: DA391_15585.
8. Succinyl-CoA => 2-Oxoglutarate. Reaction R01197. No gene is listed for this step.
9. 2-Oxoglutarate => Isocitrate. Isocitrate + NADP+ <=> 2-Oxoglutarate + CO2 + NADPH + H+ (R00267, EC 1.1.1.42). Catalysed by isocitrate dehydrogenase: DA391_13345.
10. Isocitrate => cis-Aconitate. Isocitrate <=> cis-Aconitate + H2O (R01900, EC 4.2.1.3). Catalysed by aconitate hydratase 2 / 2-methylisocitrate dehydratase: acnB (DA391_18505); aconitate hydratase A / 2-methylisocitrate dehydratase: acnA (DA391_10955).
11. cis-Aconitate => Citrate. Citrate <=> cis-Aconitate + H2O (R01325, EC 4.2.1.3). Catalysed by aconitate hydratase 2 / 2-methylisocitrate dehydratase: acnB; aconitate hydratase A / 2-methylisocitrate dehydratase: acnA.
12. Citrate => (3S)-Citryl-CoA. Reaction R01322. No gene is listed for this step.
13. (3S)-Citryl-CoA => Oxaloacetate + Acetyl-CoA. Reaction R00354. No gene is listed for this step.

Further reactions
- Acetyl-CoA => Malonyl-CoA. ATP + Acetyl-CoA + HCO3- <=> ADP + Orthophosphate + Malonyl-CoA (R00742, EC 6.4.1.2). Catalysed by acetyl-CoA carboxylase, biotin carboxylase subunit: accC (DA391_01800); acetyl-CoA carboxylase carboxyl transferase subunit alpha: DA391_04925; acetyl-CoA carboxylase carboxyl transferase subunit beta: DA391_07105; acetyl-CoA carboxylase biotin carboxyl carrier protein: DA391_01805.
- CO2 => Formate. CO2 + Hydrogen <=> Formate (R12754, EC 1.17.98.5). Catalysed by formate dehydrogenase (hydrogenase) / hydrogen-dependent carbon dioxide reductase: DA391_07705, DA391_20560.
- Formate + Tetrahydrofolate => 10-Formyltetrahydrofolate. Tetrahydrofolate + Formate + ATP <=> ADP + Orthophosphate + 10-Formyltetrahydrofolate (R00943, EC 6.3.4.3). Catalysed by formate--tetrahydrofolate ligase: DA391_11100.
- 10-Formyltetrahydrofolate => 5,10-Methenyltetrahydrofolate. 5,10-Methenyltetrahydrofolate + H2O <=> 10-Formyltetrahydrofolate + H+ (R01655, EC 3.5.4.9). Catalysed by methylenetetrahydrofolate dehydrogenase (NADP+) / methenyltetrahydrofolate cyclohydrolase: DA391_16480.
- 5,10-Methenyltetrahydrofolate => 5,10-Methylenetetrahydrofolate. 5,10-Methylenetetrahydrofolate + NADP+ <=> 5,10-Methenyltetrahydrofolate + NADPH (R01220, EC 1.5.1.5). Catalysed by methylenetetrahydrofolate dehydrogenase (NADP+) / methenyltetrahydrofolate cyclohydrolase: DA391_16480.
- 5,10-Methylenetetrahydrofolate => 5-Methyltetrahydrofolate. 5-Methyltetrahydrofolate + NAD+ <=> 5,10-Methylenetetrahydrofolate + NADH + H+ (R07168, EC 1.5.1.54). Catalysed by methylenetetrahydrofolate reductase (NADH): metF (DA391_22380).
- Acetate => Acetyl-CoA. ATP + Acetate + CoA <=> AMP + Diphosphate + Acetyl-CoA (R00235, EC 6.2.1.1). Catalysed by acetyl-CoA synthetase: acs (DA391_21240).

Name of this pathway: Carbon fixation pathways in prokaryotes - Yersinia massiliensis
KEGG pathway yma00720
Class: Metabolism > Energy metabolism

Carbon fixation is an important pathway for autotrophs living in various environments. Plants and cyanobacteria fix CO2 as organic compounds using solar energy mainly by the reductive pentose phosphate cycle (also called Calvin cycle, Calvin-Benson cycle, or Calvin-Benson-Bassham cycle). There are, at least, five additional carbon fixation pathways known to exist in autotrophic bacteria and archaea, which differ in reducing compounds, energy source, and oxygen sensitivity of enzymes. (i) The reductive citric acid cycle (Arnon-Buchanan cycle) is found in microaerophiles and anaerobes, such as green sulfur bacteria. In one complete turn of this cycle, four molecules of CO2 are fixed by the enzymes that are sensitive to oxygen, resulting in the production of one molecule of oxaloacetate, which is itself an intermediate of the cycle. (ii) The reductive acetyl-CoA pathway (Wood-Ljungdahl pathway) is found in strictly anaerobic bacteria and archaea (Proteobacteria, Planctomycetes, Spirochaetes, and Euryarchaeota), some of which are methane-forming. A bifunctional enzyme, carbon monoxide dehydrogenase/acetyl-CoA synthase, catalyzes the reactions from CO2 to CO and from CO2 to a methyl group, and then to generate acetyl-CoA. (iii) The 3-hydroxypropionate bicycle is found in some green non-sulphur bacteria of the family Chloroflexaceae. In one complete turn of this bicycle, three molecules of bicarbonate are converted into one molecule of pyruvate. In addition, this bicycle provides the secondary benefit of useful intermediates for biosynthesis: acetyl-CoA, glyoxylate, and succinyl-CoA. (iv) The hydroxypropionate-hydroxybutyrate cycle is found in aerobic Crenarchaeota, Acidianus, Metallosphaera, and Sulfolobales. Some of the intermediates and the carboxylation reactions are the same as in the 3-hydroxypropionate bicycle. One complete turn of this cycle generates two molecules of acetyl-CoA, one of which is reutilized in the the cycle and the other is removed for cell material biosynthesis. (v) The dicarboxylate-hydroxybutyrate cycle was named after its intermediates: succinate (a kind of dicarboxylate) and hydroxybutyrate. This cycle has been found only in Ignicoccus hospitals, a strictly anaerobic hyperthermophilic archaea. Recent genome study suggests that this cycle may exist in Desulfurococcales (to which Ignicoccus belongs) and Thermoproteales (a taxon close to the origin of archaea). The first half of the cycle, from acetyl-CoA to succinate-CoA, corresponds to the reductive citric acid cycle and the latter half of the cycle, from succinate-CoA to two molecules of acetyl-CoA, corresponds to the hydroxypropionate-hydroxybutyrate cycle.

Modules complete in this genome
- Phosphate acetyltransferase-acetate kinase pathway, acetyl-CoA => acetate (M00579)
